Organism: Solibacillus isronensis B3W22. Proteins placed by automatic annotation (unreviewed entries).

Sub-pathway: XMP from IMP
Step 1 of 1: IMP dehydrogenase (EC 1.1.1.205). Genes: guaB (B857_03640, K1KLZ8)
  IMP + NAD(+) + H2O = XMP + NADH + H(+) [RHEA:11708]

Pathway: XMP biosynthesis via de novo pathway (purine metabolism) in Solibacillus isronensis B3W22.
